AGORA2 Lactobacillus pentosus KCA1: Glycerophospholipid metabolism (part 1 of 2)
Organism: Lactobacillus pentosus KCA1
160 reactions and 26 genes.
Reactions are grouped by the subsystem they have in other AGORA2 strains.

1. 1,3-propanediol dehydrogenase, reversible, EC 1.1.1.202
   3-Hydroxypropanal + H+ + NADH <-> Propane-1,3-diol + NAD+  (cytoplasm)
   Genes: g.24585.CDS.2152 or g.24585.CDS.2152
   MetaNetX MNXR7174

2. 14-methyl-hexa-decanoyl-ACP[acyl-carrier-protein] transferase, EC 2.3.1.180
   14-methyl-hexa-decanoyl-ACP + CoA <-> acyl carrier protein + fa12coa,Anteiso-C17:0 CoA Anteisoheptadecanoyl-CoA  (cytoplasm)
   Genes: g.24585.CDS.1045
   MetaNetX MNXR53361

3. 2-methylbutanoyl-CoA[acyl-carrier-protein] transferase, EC 2.3.1.180
   2-methylbutanoyl-CoA(4-) + acyl carrier protein <-> 2-methylbutanoyl-ACP,2-methylbutyryl-ACP + CoA  (cytoplasm)
   Genes: g.24585.CDS.1045
   MetaNetX MNXR53357

4. 12-methyl-tetra-decanoyl-ACP[acyl-carrier-protein] transferase, EC 2.3.1.180
   12-methyl-tetra-decanoyl-ACP + CoA <-> acyl carrier protein + fa4coa,Anteiso-C15:0 CoA Anteisopentadecanoyl-CoA  (cytoplasm)
   Genes: g.24585.CDS.1045
   MetaNetX MNXR53360

5. 2-methylpropionyl-CoA[acyl-carrier-protein] transferase, EC 2.3.1.180
   acyl carrier protein + isobutyryl-CoA(4-) <-> 2-methylpropionyl-ACP,isobutyryl-ACP + CoA  (cytoplasm)
   Genes: g.24585.CDS.1045
   MetaNetX MNXR53359

6. 14-methyl-pentadecanoyl-ACP[acyl-carrier-protein] transferase, EC 2.3.1.180
   14-methyl-pentadecanoyl-ACP + CoA <-> acyl carrier protein + fa6coa,Iso-C16:0 CoA Isohexadecanoyl-CoA  (cytoplasm)
   Genes: g.24585.CDS.1045
   MetaNetX MNXR53365

7. 15-methyl-hexa-decanoyl-ACP[acyl-carrier-protein] transferase, EC 2.3.1.180
   15-methyl-hexa-decanoyl-ACP + CoA <-> acyl carrier protein + fa11coa, Iso-C17:0 CoA Isoheptadecanoyl-CoA  (cytoplasm)
   Genes: g.24585.CDS.1045
   MetaNetX MNXR53363

8. 13-methyl-tetra-decanoyl-ACP[acyl-carrier-protein] transferase, EC 2.3.1.180
   13-methyl-tetra-decanoyl-ACP + CoA <-> acyl carrier protein + fa3coa,Iso-C15:0 CoA Isopentadecanoyl-CoA  (cytoplasm)
   Genes: g.24585.CDS.1045
   MetaNetX MNXR53362

9. 12-methyl-tridecanoyl-ACP[acyl-carrier-protein] transferase, EC 2.3.1.180
   12-methyl-tridecanoyl-ACP + CoA <-> acyl carrier protein + fa1coa,Iso-C14:0 CoA Isotetradecanoyl-CoA  (cytoplasm)
   Genes: g.24585.CDS.1045
   MetaNetX MNXR53364

10. 3-methylbutanoyl-CoA[acyl-carrier-protein] transferase, EC 2.3.1.180
   acyl carrier protein + Isovaleryl-CoA <-> 3-methylbutanoyl-ACP,isovaleryl-ACP + CoA  (cytoplasm)
   Genes: g.24585.CDS.1045
   MetaNetX MNXR53358

11. hexadecanoyl-ACP[acyl-carrier-protein] transferase, EC 2.3.1.180
   CoA + Palmitoyl-ACP (n-C16:0ACP) <-> acyl carrier protein + Palmitoyl-CoA (n-C16:0CoA)  (cytoplasm)
   Genes: g.24585.CDS.1045
   MetaNetX MNXR78083

12. stearyl-ACP[acyl-carrier-protein] transferase, EC 2.3.1.180
   CoA + Octadecanoyl-ACP (n-C18:0ACP) <-> acyl carrier protein + Stearoyl-CoA (n-C18:0CoA)  (cytoplasm)
   Genes: g.24585.CDS.1045
   MetaNetX MNXR53368

13. tetradecanoyl-ACP[acyl-carrier-protein] transferase, EC 2.3.1.180
   CoA + Myristoyl-ACP (n-C14:0ACP) <-> acyl carrier protein + Tetradecanoyl-CoA (n-C14:0CoA)  (cytoplasm)
   Genes: g.24585.CDS.1045
   MetaNetX MNXR53366

14. myristoyl-1-acylglycerol-3-phosphate O-acyltransferase, EC 2.3.1.51
   1-tetradecanoyl-sn-glycerol 3-phosphate + Tetradecanoyl-CoA (n-C14:0CoA) -> CoA + 1,2-ditetradecanoyl-sn-glycerol 3-phosphate  (cytoplasm)
   Genes: g.24585.CDS.1889
   MetaNetX MNXR94333

15. CDP-diacylglycerol synthetase (n-C14:0), EC 2.7.7.41
   CTP + H+ + 1,2-ditetradecanoyl-sn-glycerol 3-phosphate -> CDP-1,2-ditetradecanoylglycerol + Diphosphate  (cytoplasm)
   Genes: g.24585.CDS.1806
   MetaNetX MNXR82152

16. Phosphatidylglycerol synthase (n-C14:0), EC 2.7.8.5
   CDP-1,2-ditetradecanoylglycerol + Glycerol 3-phosphate -> CMP + H+ + Phosphatidylglycerophosphate (ditetradecanoyl, n-C14:0)  (cytoplasm)
   Genes: g.24585.CDS.1144
   MetaNetX MNXR69693

17. stearoyl-1-acylglycerol-3-phosphate O-acyltransferase, EC 2.3.1.51
   1-octadecanoyl-sn-glycerol 3-phosphate + Stearoyl-CoA (n-C18:0CoA) -> CoA + 1,2-dioctadecanoyl-sn-glycerol 3-phosphate  (cytoplasm)
   Genes: g.24585.CDS.1889
   MetaNetX MNXR94334

18. CDP-diacylglycerol synthetase (n-C18:0), EC 2.7.7.41
   CTP + H+ + 1,2-dioctadecanoyl-sn-glycerol 3-phosphate -> CDP-1,2-dioctadecanoylglycerol + Diphosphate  (cytoplasm)
   Genes: g.24585.CDS.1806
   MetaNetX MNXR82154

19. Phosphatidylglycerol synthase (n-C18:0), EC 2.7.8.5
   CDP-1,2-dioctadecanoylglycerol + Glycerol 3-phosphate -> CMP + H+ + Phosphatidylglycerophosphate (dioctadecanoyl, n-C18:0)  (cytoplasm)
   Genes: g.24585.CDS.1144
   MetaNetX MNXR69698

20. phosphatidylglycerol phosphate phosphatase (n-C18:0), EC 3.1.3.27
   H2O + Phosphatidylglycerophosphate (dioctadecanoyl, n-C18:0) -> Phosphatidylglycerol (dioctadecanoyl, n-C18:0) + phosphate  (cytoplasm)
   MetaNetX MNXR69686

21. stearoyl-cardiolipin synthase, EC 2.7.8.-
   2 Phosphatidylglycerol (dioctadecanoyl, n-C18:0) <-> cardiolipin (tetraoctadecanoyl, n-C18:0) + Glycerol  (cytoplasm)
   Genes: g.24585.CDS.2418
   MetaNetX MNXR80555

22. myristoyl-cardiolipin synthase, EC 2.7.8.-
   2 Phosphatidylglycerol (ditetradecanoyl, n-C14:0) <-> cardiolipin (tetratetradecanoyl, n-C14:0) + Glycerol  (cytoplasm)
   Genes: g.24585.CDS.2418
   MetaNetX MNXR94338

23. palmitoyl-cardiolipin synthase, EC 2.7.8.-
   2 Phosphatidylglycerol (dihexadecanoyl, n-C16:0) <-> cardiolipin (tetrahexadecanoyl, n-C16:0) + Glycerol  (cytoplasm)
   Genes: g.24585.CDS.2418
   MetaNetX MNXR80553

24. anteisopentadecanoyl-cardiolipin synthase, EC 2.7.8.-
   2 Phosphatidylglycerol (12-methyl-tetradecanoyl, anteiso-C15) <-> cardiolipin (12-methyl-tetradecanoyl, anteiso-C15) + Glycerol  (cytoplasm)
   Genes: g.24585.CDS.2418
   MetaNetX MNXR80560

25. anteisoheptadecanoyl-cardiolipin synthase, EC 2.7.8.-
   2 Phosphatidylglycerol (14-methyl-hexadecanoyl, anteiso-C17) <-> cardiolipin (14-methyl-hexadecanoyl, anteiso-C17) + Glycerol  (cytoplasm)
   Genes: g.24585.CDS.2418
   MetaNetX MNXR80557

26. isotetradecanoyl-cardiolipin synthase, EC 2.7.8.-
   2 Phosphatidylglycerol (12-methyltridecanoyl, iso-C14) <-> cardiolipin (12-methyl-tridecanoyl, iso-C14) + Glycerol  (cytoplasm)
   Genes: g.24585.CDS.2418
   MetaNetX MNXR80558

27. isopentadecanoyl-cardiolipin synthase, EC 2.7.8.-
   2 Phosphatidylglycerol (13-methyltetradecanoyl, iso-C15) <-> cardiolipin (13-methyl-tetradecanoyl, iso-C15) + Glycerol  (cytoplasm)
   Genes: g.24585.CDS.2418
   MetaNetX MNXR80559

28. isohexadecanoyl-cardiolipin synthase, EC 2.7.8.-
   2 Phosphatidylglycerol (14-methylpentadecanoyl, iso-C16) <-> cardiolipin (14-methyl-pentadecanoyl, iso-C16) + Glycerol  (cytoplasm)
   Genes: g.24585.CDS.2418
   MetaNetX MNXR80561

29. isoheptadecanoyl-cardiolipin synthase, EC 2.7.8.-
   2 Phosphatidylglycerol (15-methyl-hexadecanoyl, iso-C17) <-> cardiolipin (15-methyl-hexadecanoyl, iso-C17) + Glycerol  (cytoplasm)
   Genes: g.24585.CDS.2418
   MetaNetX MNXR80556

30. Glycerol dehydrogenase, EC 1.1.1.6
   Glycerol + NAD+ -> glycerone + H+ + NADH  (cytoplasm)
   Genes: g.24585.CDS.1807 or g.24585.CDS.1807
   MetaNetX MNXR69172

31. Glycerol Kinase, EC 2.7.1.30
   ATP + Glycerol -> ADP + Glycerol 3-phosphate + H+  (cytoplasm)
   Genes: g.24585.CDS.2861 or g.24585.CDS.239 or g.24585.CDS.2017
   Rhea 21647; KEGG R00847; MetaNetX MNXR100348

32. glycerol-3-phosphate acyltransferase (C12:0), EC 2.3.1.15
   Dodecanoyl-ACP (n-C12:0ACP) + Glycerol 3-phosphate -> 1-acyl-sn-glycerol 3-phosphate(2-) + acyl carrier protein  (cytoplasm)
   Genes: g.24585.CDS.1610 and g.24585.CDS.1688
   MetaNetX MNXR55513

33. 1-tetradecanoyl-sn-glycerol 3-phosphate O-acyltransferase (n-C12:0), EC 2.3.1.51
   1-acyl-sn-glycerol 3-phosphate(2-) + Dodecanoyl-ACP (n-C12:0ACP) -> acyl carrier protein + 1,2-didodecanoyl-sn-glycerol 3-phosphate  (cytoplasm)
   Genes: g.24585.CDS.1889
   MetaNetX MNXR68311

34. CDP-diacylglycerol synthetase (n-C12:0), EC 2.7.7.41
   CTP + H+ + 1,2-didodecanoyl-sn-glycerol 3-phosphate -> CDP-1,2-didodecanoylglycerol + Diphosphate  (cytoplasm)
   Genes: g.24585.CDS.1806
   MetaNetX MNXR68647

35. Phosphatidylglycerol synthase (n-C12:0), EC 2.7.8.5
   CDP-1,2-didodecanoylglycerol + Glycerol 3-phosphate -> CMP + H+ + Phosphatidylglycerophosphate (didodecanoyl, n-C12:0)  (cytoplasm)
   Genes: g.24585.CDS.1144
   MetaNetX MNXR69692

36. Lysophospholipase L1 (2-acylglycerophosphotidate, n-C12:0), EC 3.1.1.5
   1-acyl-sn-glycerol 3-phosphate(2-) + H2O -> laurate + Glycerol 3-phosphate + H+  (cytoplasm)
   Genes: g.24585.CDS.2471
   MetaNetX MNXR3269

37. glycerol-3-phosphate acyltransferase (C14:0), EC 2.3.1.15
   Glycerol 3-phosphate + Myristoyl-ACP (n-C14:0ACP) -> 1-tetradecanoyl-sn-glycerol 3-phosphate + acyl carrier protein  (cytoplasm)
   Genes: g.24585.CDS.1688 and g.24585.CDS.1610
   MetaNetX MNXR69065

38. 1-tetradecanoyl-sn-glycerol 3-phosphate O-acyltransferase (n-C14:0), EC 2.3.1.51
   1-tetradecanoyl-sn-glycerol 3-phosphate + Myristoyl-ACP (n-C14:0ACP) -> acyl carrier protein + 1,2-ditetradecanoyl-sn-glycerol 3-phosphate  (cytoplasm)
   Genes: g.24585.CDS.1889
   MetaNetX MNXR81582

39. Lysophospholipase L1 (2-acylglycerophosphotidate, n-C14:0), EC 3.1.1.5
   1-tetradecanoyl-sn-glycerol 3-phosphate + H2O -> Glycerol 3-phosphate + H+ + tetradecanoate (n-C14:0)  (cytoplasm)
   Genes: g.24585.CDS.2471
   MetaNetX MNXR3270

40. glycerol-3-phosphate acyltransferase (C14:1), EC 2.3.1.15
   Glycerol 3-phosphate + cis-tetradec-7-enoyl-[acyl-carrier protein] (n-C14:1) -> 1-tetradec-7-enoyl-sn-glycerol 3-phosphate + acyl carrier protein  (cytoplasm)
   Genes: g.24585.CDS.1610 and g.24585.CDS.1688
   MetaNetX MNXR69066

41. 1-tetradec-7-enoyl-sn-glycerol 3-phosphate O-acyltransferase (n-C14:1), EC 2.3.1.51
   1-tetradec-7-enoyl-sn-glycerol 3-phosphate + cis-tetradec-7-enoyl-[acyl-carrier protein] (n-C14:1) -> acyl carrier protein + 1,2-ditetradec-7-enoyl-sn-glycerol 3-phosphate  (cytoplasm)
   Genes: g.24585.CDS.1889
   MetaNetX MNXR68313

42. CDP-diacylglycerol synthetase (n-C14:1), EC 2.7.7.41
   CTP + H+ + 1,2-ditetradec-7-enoyl-sn-glycerol 3-phosphate -> CDP-1,2-ditetradec-7-enoylglycerol + Diphosphate  (cytoplasm)
   Genes: g.24585.CDS.1806
   MetaNetX MNXR68649

43. Phosphatidylglycerol synthase (n-C14:1), EC 2.7.8.5
   CDP-1,2-ditetradec-7-enoylglycerol + Glycerol 3-phosphate -> CMP + H+ + Phosphatidylglycerophosphate (ditetradec-7-enoyl, n-C14:1)  (cytoplasm)
   Genes: g.24585.CDS.1144
   MetaNetX MNXR69694

44. Lysophospholipase L1 (2-acylglycerophosphotidate, n-C14:1), EC 3.1.1.5
   1-tetradec-7-enoyl-sn-glycerol 3-phosphate + H2O -> Glycerol 3-phosphate + H+ + tetradecenoate (n-C14:1)  (cytoplasm)
   Genes: g.24585.CDS.2471
   MetaNetX MNXR69333

45. glycerol-3-phosphate acyltransferase (C16:0), EC 2.3.1.15
   Glycerol 3-phosphate + Palmitoyl-ACP (n-C16:0ACP) -> 1-hexadecanoyl-sn-glycerol 3-phosphate + acyl carrier protein  (cytoplasm)
   Genes: g.24585.CDS.1610 and g.24585.CDS.1688
   MetaNetX MNXR69067

46. palmitoyl-1-acylglycerol-3-phosphate O-acyltransferase, EC 2.3.1.51
   1-hexadecanoyl-sn-glycerol 3-phosphate + Palmitoyl-CoA (n-C16:0CoA) -> CoA + 1,2-dihexadecanoyl-sn-glycerol 3-phosphate  (cytoplasm)
   Genes: g.24585.CDS.1889
   MetaNetX MNXR94332

47. CDP-diacylglycerol synthetase (n-C16:0), EC 2.7.7.41
   CTP + H+ + 1,2-dihexadecanoyl-sn-glycerol 3-phosphate -> CDP-1,2-dihexadecanoylglycerol + Diphosphate  (cytoplasm)
   Genes: g.24585.CDS.1806
   MetaNetX MNXR82153

48. Phosphatidylglycerol synthase (n-C16:0), EC 2.7.8.5
   CDP-1,2-dihexadecanoylglycerol + Glycerol 3-phosphate -> CMP + H+ + Phosphatidylglycerophosphate (dihexadecanoyl, n-C16:0)  (cytoplasm)
   Genes: g.24585.CDS.1144
   MetaNetX MNXR69695

49. 1-hexadecanoyl-sn-glycerol 3-phosphate O-acyltransferase (n-C16:0), EC 2.3.1.51
   1-hexadecanoyl-sn-glycerol 3-phosphate + Palmitoyl-ACP (n-C16:0ACP) -> acyl carrier protein + 1,2-dihexadecanoyl-sn-glycerol 3-phosphate  (cytoplasm)
   Genes: g.24585.CDS.1889
   MetaNetX MNXR81583

50. Lysophospholipase L1 (2-acylglycerophosphotidate, n-C16:0), EC 3.1.1.5
   1-hexadecanoyl-sn-glycerol 3-phosphate + H2O -> Glycerol 3-phosphate + H+ + Hexadecanoate (n-C16:0)  (cytoplasm)
   Genes: g.24585.CDS.2471
   MetaNetX MNXR69334

51. glycerol-3-phosphate acyltransferase (C16:1), EC 2.3.1.15
   Glycerol 3-phosphate + cis-hexadec-9-enoyl-[acyl-carrier protein] (n-C16:1) -> 1-hexadec-9-enoyl-sn-glycerol 3-phosphate + acyl carrier protein  (cytoplasm)
   Genes: g.24585.CDS.1610 and g.24585.CDS.1688
   MetaNetX MNXR82925

52. 1-hexadec-7-enoyl-sn-glycerol 3-phosphate O-acyltransferase (n-C16:1), EC 2.3.1.51
   1-hexadec-9-enoyl-sn-glycerol 3-phosphate + cis-hexadec-9-enoyl-[acyl-carrier protein] (n-C16:1) -> acyl carrier protein + 1,2-dihexadec-9-enoyl-sn-glycerol 3-phosphate  (cytoplasm)
   Genes: g.24585.CDS.1889
   MetaNetX MNXR81585

53. CDP-diacylglycerol synthetase (n-C16:1), EC 2.7.7.41
   CTP + H+ + 1,2-dihexadec-9-enoyl-sn-glycerol 3-phosphate -> CDP-1,2-dihexadec-9-enoylglycerol + Diphosphate  (cytoplasm)
   Genes: g.24585.CDS.1806
   MetaNetX MNXR68652

54. Phosphatidylglycerol synthase (n-C16:1), EC 2.7.8.5
   CDP-1,2-dihexadec-9-enoylglycerol + Glycerol 3-phosphate -> CMP + H+ + Phosphatidylglycerophosphate (dihexadec-9-enoyl, n-C16:1)  (cytoplasm)
   Genes: g.24585.CDS.1144
   MetaNetX MNXR69697

55. Lysophospholipase L1 (2-acylglycerophosphotidate, n-C16:1), EC 3.1.1.5
   1-hexadec-9-enoyl-sn-glycerol 3-phosphate + H2O -> Glycerol 3-phosphate + H+ + Hexadecenoate (n-C16:1)  (cytoplasm)
   Genes: g.24585.CDS.2471
   MetaNetX MNXR80380

56. glycerol-3-phosphate acyltransferase (C18:0), EC 2.3.1.15
   Glycerol 3-phosphate + Octadecanoyl-ACP (n-C18:0ACP) -> 1-octadecanoyl-sn-glycerol 3-phosphate + acyl carrier protein  (cytoplasm)
   Genes: g.24585.CDS.1688 and g.24585.CDS.1610
   MetaNetX MNXR82926

57. 1-octadecanoyl-sn-glycerol 3-phosphate O-acyltransferase (n-C18:0), EC 2.3.1.51
   1-octadecanoyl-sn-glycerol 3-phosphate + Octadecanoyl-ACP (n-C18:0ACP) -> acyl carrier protein + 1,2-dioctadecanoyl-sn-glycerol 3-phosphate  (cytoplasm)
   Genes: g.24585.CDS.1889
   MetaNetX MNXR81586

58. Lysophospholipase L1 (2-acylglycerophosphotidate, n-C18:0), EC 3.1.1.5
   1-octadecanoyl-sn-glycerol 3-phosphate + H2O -> Glycerol 3-phosphate + H+ + octadecanoate (n-C18:0)  (cytoplasm)
   Genes: g.24585.CDS.2471
   MetaNetX MNXR69336

59. glycerol-3-phosphate acyltransferase (C18:1), EC 2.3.1.15
   Glycerol 3-phosphate + cis-octadec-11-enoyl-[acyl-carrier protein] (n-C18:1) -> 1-octadec-11-enoyl-sn-glycerol 3-phosphate + acyl carrier protein  (cytoplasm)
   Genes: g.24585.CDS.1688 and g.24585.CDS.1610
   MetaNetX MNXR82928

60. 1-octadec-7-enoyl-sn-glycerol 3-phosphate O-acyltransferase (n-C18:1), EC 2.3.1.51
   1-octadec-11-enoyl-sn-glycerol 3-phosphate + cis-octadec-11-enoyl-[acyl-carrier protein] (n-C18:1) -> acyl carrier protein + 1,2-dioctadec-11-enoyl-sn-glycerol 3-phosphate  (cytoplasm)
   Genes: g.24585.CDS.1889
   MetaNetX MNXR81588

61. CDP-diacylglycerol synthetase (n-C18:1), EC 2.7.7.41
   CTP + H+ + 1,2-dioctadec-11-enoyl-sn-glycerol 3-phosphate -> CDP-1,2-dioctadec-11-enoylglycerol + Diphosphate  (cytoplasm)
   Genes: g.24585.CDS.1806
   MetaNetX MNXR68654

62. Phosphatidylglycerol synthase (n-C18:1), EC 2.7.8.5
   CDP-1,2-dioctadec-11-enoylglycerol + Glycerol 3-phosphate -> CMP + H+ + Phosphatidylglycerophosphate (dioctadec-11-enoyl, n-C18:1)  (cytoplasm)
   Genes: g.24585.CDS.1144
   MetaNetX MNXR69699

63. Lysophospholipase L1 (2-acylglycerophosphotidate, n-C18:1), EC 3.1.1.5
   1-octadec-11-enoyl-sn-glycerol 3-phosphate + H2O -> Glycerol 3-phosphate + H+ + octadecenoate (n-C18:1)  (cytoplasm)
   Genes: g.24585.CDS.2471
   MetaNetX MNXR69337

64. anteisopentadecanoyl-glycerol-3-phosphate O-acyltransferase, EC 2.3.1.15
   fa4coa,Anteiso-C15:0 CoA Anteisopentadecanoyl-CoA + Glycerol 3-phosphate + H+ -> 1-anteisopentadecanoyl-sn-glycerol 3-phosphate (12-methyl-tetradecanoyl, anteiso-C15) + CoA  (cytoplasm)
   Genes: g.24585.CDS.1610 and g.24585.CDS.1688
   MetaNetX MNXR28666

65. anteisopentadecanoyl-1-acylglycerol-3-phosphate O-acyltransferase, EC 2.3.1.51
   1-anteisopentadecanoyl-sn-glycerol 3-phosphate (12-methyl-tetradecanoyl, anteiso-C15) + fa4coa,Anteiso-C15:0 CoA Anteisopentadecanoyl-CoA -> CoA + H+ + 1,2-dianteisopentadecanoyl-sn-glycerol 3-phosphate (12-methyl-tetradecanoyl, anteiso-C15)  (cytoplasm)
   Genes: g.24585.CDS.1889
   MetaNetX MNXR28675

66. anteisopentadecanoyl-phosphatidate cytidylyltransferase, EC 2.7.7.41
   CTP + H+ + 1,2-dianteisopentadecanoyl-sn-glycerol 3-phosphate (12-methyl-tetradecanoyl, anteiso-C15) -> CDP-1,2-dianteisopentadecanoylglycerol (12-methyl-tetradecanoyl, anteiso-C15) + Diphosphate  (cytoplasm)
   Genes: g.24585.CDS.1806
   MetaNetX MNXR80505

67. anteisopentadecanoyl-CDPdiacylglycerolsn-glycerol-3-phosphate 3-phosphatidyltransferase, EC 2.7.8.5
   CDP-1,2-dianteisopentadecanoylglycerol (12-methyl-tetradecanoyl, anteiso-C15) + Glycerol 3-phosphate -> CMP + H+ + Phosphatidylglycerophosphate (12-methyl-tetradecanoyl, anteiso-C15)  (cytoplasm)
   Genes: g.24585.CDS.1144
   MetaNetX MNXR28720

68. anteisoheptadecanoyl-glycerol-3-phosphate O-acyltransferase, EC 2.3.1.15
   fa12coa,Anteiso-C17:0 CoA Anteisoheptadecanoyl-CoA + Glycerol 3-phosphate -> 1-anteisoheptadecanoyl-sn-glycerol 3-phosphate (14-methyl-hexadecanoyl, anteiso-C17) + CoA  (cytoplasm)
   Genes: g.24585.CDS.1688 and g.24585.CDS.1610
   MetaNetX MNXR28663

69. anteisoheptadecanoyl-1-acylglycerol-3-phosphate O-acyltransferase, EC 2.3.1.51
   1-anteisoheptadecanoyl-sn-glycerol 3-phosphate (14-methyl-hexadecanoyl, anteiso-C17) + fa12coa,Anteiso-C17:0 CoA Anteisoheptadecanoyl-CoA -> CoA + 1,2-dianteisoheptadecanoyl-sn-glycerol 3-phosphate (14-methyl-hexadecanoyl, anteiso-C17)  (cytoplasm)
   Genes: g.24585.CDS.1889
   MetaNetX MNXR28671

70. anteisoheptadecanoyl-phosphatidate cytidylyltransferase, EC 2.7.7.41
   CTP + H+ + 1,2-dianteisoheptadecanoyl-sn-glycerol 3-phosphate (14-methyl-hexadecanoyl, anteiso-C17) -> CDP-1,2-dianteisoheptadecanoylglycerol (14-methyl-hexadecanoyl, anteiso-C17) + Diphosphate  (cytoplasm)
   Genes: g.24585.CDS.1806
   MetaNetX MNXR80502

71. anteisoheptadecanoyl-CDPdiacylglycerolsn-glycerol-3-phosphate 3-phosphatidyltransferase, EC 2.7.8.5
   CDP-1,2-dianteisoheptadecanoylglycerol (14-methyl-hexadecanoyl, anteiso-C17) + Glycerol 3-phosphate -> CMP + H+ + Phosphatidylglycerophosphate (14-methyl-hexadecanoyl, anteiso-C17)  (cytoplasm)
   Genes: g.24585.CDS.1144
   MetaNetX MNXR28717

72. anteisoheptadecanoyl-Phosphatidylglycerophosphate phosphohydrolase, EC 3.1.3.27
   H2O + Phosphatidylglycerophosphate (14-methyl-hexadecanoyl, anteiso-C17) -> Phosphatidylglycerol (14-methyl-hexadecanoyl, anteiso-C17) + phosphate  (cytoplasm)
   MetaNetX MNXR28723

73. anteisoheptadecanoyl-CDPdiacylglycerol-serine O-phosphatidyltransferase, EC 2.7.8.8
   CDP-1,2-dianteisoheptadecanoylglycerol (14-methyl-hexadecanoyl, anteiso-C17) + L-serine -> CMP + H+ + Phosphatidylserine (14-methyl-hexadecanoyl, anteiso-C17)  (cytoplasm)
   MetaNetX MNXR28684

74. anteisoheptadecanoyl-phosphatidylserine decarboxylase, EC 4.1.1.65
   H+ + Phosphatidylserine (14-methyl-hexadecanoyl, anteiso-C17) -> CO2 + Phosphatidylethanolamine (14-methyl-hexadecanoyl, anteiso-C17)  (cytoplasm)
   MetaNetX MNXR28690

75. anteisoheptadecanoyl-phosphatidic acid phosphatase, EC 3.1.3.4
   H2O + 1,2-dianteisoheptadecanoyl-sn-glycerol 3-phosphate (14-methyl-hexadecanoyl, anteiso-C17) -> 1,2-Dianteisoheptadecanoyl-sn-glycerol + phosphate  (cytoplasm)
   MetaNetX MNXR28696

76. anteisoheptadecanoyl-UDP-glucosyltransferase (monoglucosyl)
   1,2-Dianteisoheptadecanoyl-sn-glycerol + UDPglucose <-> H+ + Monoglucosyl-1,2 dianteisoheptadecanoylglycerol + UDP  (cytoplasm)
   MetaNetX MNXR80529

77. anteisoheptadecanoyl-UDP-glucosyltransferase (diglucosyl)
   Monoglucosyl-1,2 dianteisoheptadecanoylglycerol + UDPglucose <-> Diglucosyl-1,2 dianteisoheptadecanoylglycerol + H+ + UDP  (cytoplasm)
   MetaNetX MNXR80520

78. anteisoheptadecanoyl-Diacylglycerol kinase, EC 2.7.1.107
   1,2-Dianteisoheptadecanoyl-sn-glycerol + ATP -> ADP + H+ + 1,2-dianteisoheptadecanoyl-sn-glycerol 3-phosphate (14-methyl-hexadecanoyl, anteiso-C17)  (cytoplasm)
   Genes: g.24585.CDS.1804
   MetaNetX MNXR28711

79. isotetradecanoyl-glycerol-3-phosphate O-acyltransferase, EC 2.3.1.15
   Glycerol 3-phosphate + H+ + fa1coa,Iso-C14:0 CoA Isotetradecanoyl-CoA -> 1-isotetradecanoyl-sn-glycerol 3-phosphate (12-methyl-tridecanoyl, iso-C14) + CoA  (cytoplasm)
   Genes: g.24585.CDS.1610 and g.24585.CDS.1688
   MetaNetX MNXR28664

80. isotetradecanoyl-1-acylglycerol-3-phosphate O-acyltransferase, EC 2.3.1.51
   1-isotetradecanoyl-sn-glycerol 3-phosphate (12-methyl-tridecanoyl, iso-C14) + fa1coa,Iso-C14:0 CoA Isotetradecanoyl-CoA -> CoA + H+ + 1,2-diisotetradecanoyl-sn-glycerol 3-phosphate (12-methyl-tridecanoyl, iso-C14)  (cytoplasm)
   Genes: g.24585.CDS.1889
   MetaNetX MNXR28673

81. isotetradecanoyl-phosphatidate cytidylyltransferase, EC 2.7.7.41
   CTP + H+ + 1,2-diisotetradecanoyl-sn-glycerol 3-phosphate (12-methyl-tridecanoyl, iso-C14) -> CDP-1,2-diisotetradecanoylglycerol (12-methyl-tridecanoyl, iso-C14) + Diphosphate  (cytoplasm)
   Genes: g.24585.CDS.1806
   MetaNetX MNXR80503